Organism: Cenchrus purpureus
Source: MapMan bin assignment (PLAZA 5.0)

Genes assigned to this bin (34):
GWHGAORA003457 GWHGAORA007213 GWHGAORA007268 GWHGAORA011189 GWHGAORA014638 GWHGAORA016078 GWHGAORA016079 GWHGAORA017015 GWHGAORA017044 GWHGAORA018984 GWHGAORA019696 GWHGAORA021099 GWHGAORA023713 GWHGAORA024560 GWHGAORA025443 GWHGAORA025571 GWHGAORA034579 GWHGAORA034605 GWHGAORA038459 GWHGAORA042724 GWHGAORA045045 GWHGAORA045055 GWHGAORA048572 GWHGAORA050865 GWHGAORA051631
GWHGAORA053300 GWHGAORA059078 GWHGAORA059079 GWHGAORA059907 GWHGAORA060901 GWHGAORA060964 GWHGAORA061074 GWHGAORA063343 GWHGAORA064298

MapMan bin: Solute transport > channels > VIC superfamily > cyclic nucleotide-gated cation channel (CNGC)
Identifier: 24.3.2.4
Parent bin: Solute transport > channels > VIC superfamily
